Fatty acid beta-oxidation in Ferrimonas sediminum

Class: Lipid metabolism. Proteins placed by automatic annotation (unreviewed entries).

Member: enoyl-CoA hydratase (EC 4.2.1.17); 3-hydroxyacyl-CoA dehydrogenase (EC 1.1.1.35); 3-hydroxybutyryl-CoA epimerase (EC 5.1.2.3); Delta(3)-Delta(2)-enoyl-CoA isomerase (EC 5.3.3.8). Genes: fadB (SAMN04488540_12236, A0A1G9A8N3)
  a (3S)-3-hydroxyacyl-CoA = a (2E)-enoyl-CoA + H2O [RHEA:16105]
  a (3S)-3-hydroxyacyl-CoA + NAD(+) = a 3-oxoacyl-CoA + NADH + H(+) [RHEA:22432]
  a 4-saturated-(3S)-3-hydroxyacyl-CoA = a (3E)-enoyl-CoA + H2O [RHEA:20724]
  (3S)-3-hydroxybutanoyl-CoA = (3R)-3-hydroxybutanoyl-CoA [RHEA:21760]
  a (3E)-enoyl-CoA = a 4-saturated (2E)-enoyl-CoA [RHEA:45228]
  a (3Z)-enoyl-CoA = a 4-saturated (2E)-enoyl-CoA [RHEA:45900]
Member: long-chain-acyl-CoA dehydrogenase (EC 1.3.8.8); medium-chain acyl-CoA dehydrogenase (EC 1.3.8.7). Genes: SAMN04488540_11325 (A0A1G8WDD2), SAMN04488540_1323 (A0A1G9BMC8)
  a long-chain 2,3-saturated fatty acyl-CoA + oxidized [electron-transfer flavoprotein] + H(+) = a long-chain (2E)-enoyl-CoA + reduced [electron-transfer flavoprotein] [RHEA:17721]
  a medium-chain 2,3-saturated fatty acyl-CoA + oxidized [electron-transfer flavoprotein] + H(+) = a medium-chain (2E)-enoyl-CoA + reduced [electron-transfer flavoprotein] [RHEA:14477]
Member: acetyl-CoA C-acyltransferase (EC 2.3.1.16). Genes: fadI (SAMN04488540_1162, A0A1G8XU33), fadA (SAMN04488540_12235, A0A1G9A8R7)
  an acyl-CoA + acetyl-CoA = a 3-oxoacyl-CoA + CoA [RHEA:21564]
Member: 3-hydroxyacyl-CoA dehydrogenase (EC 1.1.1.35). Genes: SAMN04488540_1163 (A0A1G8XU46), SAMN04488540_12113 (A0A1G8ZUH6)
  a (3S)-3-hydroxyacyl-CoA + NAD(+) = a 3-oxoacyl-CoA + NADH + H(+) [RHEA:22432]
